Mitophagy - animal - Serinus canaria (common canary)
KEGG pathway scan04137
Organism: Serinus canaria (common canary) (Eukaryotes > Animals > Birds > Passeriformes)
Genes are placed on KEGG's reference pathway by orthology. The organism may not use every step.
Class: Cellular Processes > Transport and catabolism

Interactions and regulation (reference wiring, genes placed by orthology)
* Key: -> activation, -| inhibition, => induced expression, =| repressed expression, --- binding, -+- dissociation, ..> indirect effect, -/- lost interaction, ... state change.
* AMFR -> the complex of UBA52/RPS27A + MFN1 group (MFN1, MFN2, RHOT1, FKBP8, TOMM70) (ubiquitination)
* SMURF1/SMURF2 -> the complex of UBA52/RPS27A + MFN1 group (ubiquitination)
* TRAF2 -> the complex of UBA52/RPS27A + MFN1 group (ubiquitination)
* AMBRA1 -> PINK1
* PINK1 -> BCL2L1 (phosphorylation)
* BCL2L1 -| PGAM5
* PGAM5 -| FUNDC1 (dephosphorylation)
* FUNDC1 --- GABARAPL2 group (GABARAPL2, GABARAPL1, GABARAP, MAP1LC3B, MAP1LC3C, MAP1LC3A)
* the complex of PINK1 + 103825092 [TOM40]/115485060 [TOM40] + TOMM70 + TOMM20 + TOMM7 -> SIAH1; ARIH1; BECN1
* the complex of PINK1 + 103825092 [TOM40]/115485060 [TOM40] + TOMM70 + TOMM20 + TOMM7 -> PRKN (phosphorylation)
* ARIH1 -> the complex of UBA52/RPS27A + MFN1 group (ubiquitination)
* SIAH1 -> the complex of UBA52/RPS27A + MFN1 group (ubiquitination)
* PRKN -> the complex of UBA52/RPS27A + MFN1 group (ubiquitination)
* PRKN -| MFN2
* MFN2 --- OPA1
* MUL1/103815337 [MUL1] -> the complex of UBA52/RPS27A + MFN1 group (ubiquitination)
* TBK1 -> SQSTM1; OPTN (phosphorylation)
* SQSTM1 --- GABARAPL2 group
* OPTN --- GABARAPL2 group
* USP8 -> PRKN
* USP15 -| MFN1 group
* MFN1 group --- TAX1BP1; SQSTM1; OPTN; NBR1
* TAX1BP1 --- GABARAPL2 group
* NBR1 --- GABARAPL2 group
* USP30 -| MFN1 group
* CSNK2A2/CSNK2A1 -| FUNDC1 (phosphorylation)
* SRC -| FUNDC1 (phosphorylation)
* ULK1 -> FUNDC1; BNIP3; BNIP3L (phosphorylation)
* BNIP3L --- GABARAPL2 group
* BNIP3 --- GABARAPL2 group
* EIF2AK3 phosphorylates EIF2S1
* EIF2S1 -> ATF4
* ATF4 => PRKN
* HRAS group (HRAS, KRAS, NRAS, MRAS, RRAS2) -> HIF1A (indirect effect)
* HIF1A => BNIP3; BNIP3L
* MAPK8/MAPK9/MAPK10 -> JUN (phosphorylation)
* E2F1 => BNIP3
* BCL2L13 --- GABARAPL2 group
* FKBP8 --- GABARAPL2 group
* MUL1/103815337 [MUL1] --- GABARAPL2 group
* SAMM50 --- GABARAPL2 group
* PHB2 --- GABARAPL2 group
* NLRX1 --- GABARAPL2 group
* MTX2/MTX3/MTX1 --- GABARAPL2 group
* FOXO3 -> CITED2
* CITED2 =| BNIP3L
* SP1 => BNIP3L
* RABGEF1 -> RAB5A/RAB5C
* the complex of MON1A + CCZ1 -> RAB7A/RAB7B
* PRKN -> MITF; TFEB (indirect effect)
* TBC1D15 -> RAB7A/RAB7B

Genes
* HRAS (103824084): GTPase HRas [K02833]
* UBA52 (103824530): ubiquitin-60S ribosomal protein L40 [K02927]
* RPS27A (103819251): ubiquitin-40S ribosomal protein S27a [K02977]
* CSNK2A2 (103816859): casein kinase II subunit alpha' [K03097; EC 2.7.11.1]
* CSNK2A1 (103818676): casein kinase II subunit alpha [K03097; EC 2.7.11.1]
* TRAF2 (103819084): TNF receptor-associated factor 2 isoform X1 [K03173; EC 2.3.2.27]
* EIF2S1 (103826595): translation initiation factor 2 subunit 1 [K03237]
* ATF4 (103813275): cyclic AMP-dependent transcription factor ATF-4 [K04374]
* MAPK8 (103813947): mitogen-activated protein kinase 8 isoform X1 [K04440; EC 2.7.11.24]
* MAPK9 (103817284): mitogen-activated protein kinase 9 isoform X1 [K04440; EC 2.7.11.24]
* MAPK10 (103826066): mitogen-activated protein kinase 10 isoform X1 [K04440; EC 2.7.11.24]
* JUN (103815057): transcription factor AP-1 [K04448]
* SIAH1 (103816614): E3 ubiquitin-protein ligase SIAH1 [K04506; EC 2.3.2.27]
* PRKN (103821619): parkin [K04556; EC 2.3.2.31]
* BCL2L1 (103818674): bcl-2-like protein 1 [K04570]
* SMURF1 (103817850): E3 ubiquitin-protein ligase SMURF1 isoform X1 [K04678; EC 2.3.2.26]
* SMURF2 (103819777): E3 ubiquitin-protein ligase SMURF2 [K04678; EC 2.3.2.26]
* SP1 (103825226): transcription factor Sp1 [K04684]
* TBK1 (103820400): serine/threonine-protein kinase TBK1 isoform X1 [K05410; EC 2.7.11.10]
* PINK1 (103824351): PTEN induced putative kinase 1 [K05688; EC 2.7.11.1]
* SRC (103818614): proto-oncogene tyrosine-protein kinase Src isoform X1 [K05704; EC 2.7.10.2]
* MFN2 (103820843): mitofusin-2 [K06030; EC 3.6.5.-]
* SAMM50 (103819559): sorting and assembly machinery component 50 homolog [K07277]
* KRAS (103819595): GTPase KRas [K07827]
* NRAS (103822405): GTPase NRas [K07828]
* RRAS2 (103827032): ras-related protein R-Ras2 [K07830]
* MRAS (103814330): ras-related protein M-Ras [K07831]
* RHOT1 (103819789): mitochondrial Rho GTPase 1 [K07870; EC 3.6.5.-]
* RAB5A (103812923): ras-related protein Rab-5A [K07887]
* RAB5C (103821593): ras-related protein Rab-5C [K07889]
* RAB7A (103817017): ras-related protein Rab-7a [K07897; EC 3.6.5.2]
* RAB7B (103822317): ras-related protein Rab-7b [K07898]
* HIF1A (103826360): hypoxia-inducible factor 1-alpha isoform X2 [K08268]
* BECN1 (103821575): beclin [K08334]
* GABARAPL2 (103816785): gamma-aminobutyric acid receptor-associated protein-like 2 [K08341]
* GABARAPL1 (103819569): gamma-aminobutyric acid receptor-associated protein-like 1 [K08341]
* GABARAP (103825386): LOW QUALITY PROTEIN: gamma-aminobutyric acid receptor-associated protein [K08341]
* EIF2AK3 (103823471): eukaryotic translation initiation factor 2-alpha kinase 3 [K08860; EC 2.7.11.1]
* FOXO3 (103822215): forkhead box protein O3 [K09408]
* MITF (103817089): microphthalmia-associated transcription factor [K09455]
* FKBP8 (103824548): peptidyl-prolyl cis-trans isomerase FKBP8 [K09574; EC 5.2.1.8]
* MAP1LC3B (103816874): microtubule-associated proteins 1A/1B light chain 3B [K10435]
* MAP1LC3C (103818531): microtubule-associated proteins 1A/1B light chain 3C [K10435]
* MAP1LC3A (103818582): microtubule-associated proteins 1A/1B light chain 3A [K10435]
* AMFR (103816656): E3 ubiquitin-protein ligase AMFR [K10636; EC 2.3.2.36]
* 103825092: mitochondrial import receptor subunit TOM40 homolog [K11518]
* 115485060: LOW QUALITY PROTEIN: mitochondrial import receptor subunit TOM40B-like [K11518]
* USP8 (103816034): ubiquitin carboxyl-terminal hydrolase 8 isoform X1 [K11839; EC 3.4.19.12]
* USP30 (103818299): ubiquitin carboxyl-terminal hydrolase 30 [K11851; EC 3.4.19.12]
* ARIH1 (103815945): ariadne-1 [K11968; EC 2.3.2.31]
* NLRX1 (103823038): NLR family member X1 [K12653]
* VCP (103822935): LOW QUALITY PROTEIN: transitional endoplasmic reticulum ATPase [K13525]
* 103824680: transitional endoplasmic reticulum ATPase-like [K13525]
* SQSTM1 (103817294): sequestosome-1 isoform X1 [K14381]
* BNIP3 (103814087): BCL2/adenovirus E1B 19 kDa protein-interacting protein 3 [K15464]
* BNIP3L (103822706): BCL2/adenovirus E1B 19 kDa protein-interacting protein 3-like [K15465]
* BCL2L13 (103820467): Bcl-2-like protein 13 [K15485]
* TFEB (103823357): transcription factor EB [K15590]
* PGAM5 (103818280): serine/threonine-protein phosphatase PGAM5 [K15637; EC 3.1.3.16]
* 103815337: E3 ubiquitin-protein ligase MUL1 [K15688; EC 2.3.2.27]
* MUL1 (103824353): E3 ubiquitin-protein ligase MUL1 [K15688; EC 2.3.2.27]
* OPA1 (103815391): optic atrophy protein 1 [K17079; EC 3.6.5.5]
* PHB2 (103812466): LOW QUALITY PROTEIN: prohibitin-2 [K17081]
* E2F1 (103818778): transcription factor E2F1 [K17454]
* TOMM70 (103820756): LOW QUALITY PROTEIN: mitochondrial import receptor subunit TOM70 [K17768]
* TOMM20 (103818565): LOW QUALITY PROTEIN: mitochondrial import receptor subunit TOM20 homolog [K17770]
* TOMM7 (103812875): mitochondrial import receptor subunit TOM7 homolog [K17771]
* MTX2 (103814457): metaxin [K17776]
* MTX3 (103819542): metaxin [K17776]
* MTX1 (103824036): metaxin [K17776]
* ATG9A (103814368): autophagy-related protein 9 [K17907]
* 108963597: autophagy-related protein 9 [K17907]
* AMBRA1 (103826682): activating molecule in BECN1-regulated autophagy protein 1 [K17985]
* FUNDC1 (103815893): FUN14 domain-containing protein 1 [K17986]
* NBR1 (103821582): next to BRCA1 gene 1 protein [K17987]
* OPTN (103813565): optineurin [K19946]
* RABGEF1 (103820099): Rab5 GDP/GTP exchange factor [K20131]
* TBC1D15 (103813669): TBC1 domain family member 15 [K20168]
* MON1A (103816957): vacuolar fusion protein MON1 [K20195]
* USP15 (103820391): ubiquitin carboxyl-terminal hydrolase 15 isoform X1 [K21343; EC 3.4.19.12]
* TAX1BP1 (103812907): Tax1-binding protein 1 [K21347]
* MFN1 (103815307): mitofusin-1 [K21356; EC 3.6.5.-]
* ULK1 (103818101): serine/threonine-protein kinase ULK1 [K21357; EC 2.7.11.1]
* CITED2 (103818480): Cbp/p300-interacting transactivator 2 [K21361]
* CCZ1 (103817660): vacuolar fusion protein CCZ1, animal type [K27045]
